One subsystem of Pcoprophilum (Penicillium-GEMs), a genome-scale metabolic model of Penicillium coprophilum: 5 reactions and 1 gene.
The model file names no subsystems; reactions are grouped by the subsystem or pathway that their identifiers have in BiGG, VMH, KEGG or MetaCyc, so a group may be only a fragment of its pathway.

1. no name ENZRXN-21516
   ALL-TRANS-HEXAPRENYL-DIPHOSPHATE_CCO-CYTOSOL + vanillate → 3-HEXAPRENYL-4-HYDROXY-5-METHOXYBENZOATE_CCO-CYTOSOL + diphosphate  (CCO-CYTOSOL)
   Genes: PENSP1T00000000893

2. no name RXN3O-73
   3-HEXAPRENYL-4-HYDROXY-5-METHOXYBENZOATE_CCO-CYTOSOL → 2-HEXAPRENYL-6-METHOXYPHENOL_CCO-CYTOSOL + CO2  (CCO-CYTOSOL)
   Genes: unknown gene

3. no name RXN3O-12
   2-HEXAPRENYL-6-METHOXYPHENOL_CCO-CYTOSOL + oxygen → 2-HEXAPRENYL-6-METHOXY-14-BENZOQUINOL_CCO-CYTOSOL + H2O  (CCO-CYTOSOL)
   Genes: unknown gene

4. 3,4-dihydroxybenzoate: hexaprenyl-diphosphate hexaprenyltransferase
   protocatechuate + ALL-TRANS-HEXAPRENYL-DIPHOSPHATE_CCO-CYTOSOL → 3-HEXAPRENYL-45-DIHYDROXYBENZOATE_CCO-CYTOSOL + diphosphate  (CCO-CYTOSOL)
   Genes: PENSP1T00000000893

5. no name ENZRXN-21517
   4-amino-3-methoxybenzoate + ALL-TRANS-HEXAPRENYL-DIPHOSPHATE_CCO-CYTOSOL → diphosphate + 3-hexaprenyl-4-amino-5-methoxybenzoate  (CCO-CYTOSOL)
   Genes: PENSP1T00000000893

Subsystem: ubiquinol-6 bypass biosynthesis (eukaryotic)